Protein modification > phosphorylation > TKL protein kinase superfamily > protein kinase (L-lectin)
Capsicum annuum, MapMan bin assignment (PLAZA 5.0)

Identifier: 18.4.1.19
Parent bin: Protein modification > phosphorylation > TKL protein kinase superfamily

Genes assigned to this bin (23):
CAN.G1091.7, CAN.G1091.8, CAN.G1155.8, CAN.G1164.40, CAN.G1184.12, CAN.G128.43, CAN.G15.9, CAN.G229.10, CAN.G229.12, CAN.G303.46, CAN.G324.17, CAN.G338.25, CAN.G623.11, CAN.G68.12, CAN.G686.10, CAN.G686.3, CAN.G686.9, CAN.G715.8, CAN.G801.16, CAN.G821.9, CAN.G883.11, CAN.G904.7, CAN.G915.17
